Organism: Mus musculus (translated from human by orthology)
Evidence: text mining, prediction, high-throughput screens or automatic expansion of pathway diagrams; not curated as such by hand

Text-mined or predicted regulation:
- Transcription factors without a cited paper, each regulates transcription of [this gene product]: Adnp, Atf7, Bcl11a, Bcl6, Creb1, Crem, E2f6, Ebf1, Elf1, Erg, Esrra, Foxk2, Foxm1, Foxp2, Gm28047, Grhl2, Hsf1, Irf2, Klf4, Max, Maz, Mbd2, Myc, Neurod1, Nfkb1, Pou5f1, Srebf2, Terf2, Thap1, Tp53, Zfp273, Zfp457, Zfp58, Zfp595, Zfp708, Zfp738, Zfp85, Zhx1, Zkscan1, Znf24, Znf728, Znf750 [ReMap, DoRothEA confidence D]; Cebpa, Egr1, Esr1, Fos, Foxa1, Hnf4a, Mitf, Spi1, Stat1, Tfap2c [PAZAR, DoRothEA confidence D]; Ctcf [ENCODE-proximal, PAZAR, DoRothEA confidence D]; Ets1, Znf263 [PAZAR, ReMap, DoRothEA confidence B]

Target: Mtcl2
Identifier: E1U8D0
Protein name: Microtubule cross-linking factor 2